A KEGG organism pathway
Organism: Ehrlichia japonica (Prokaryotes > Bacteria > Alphaproteobacteria > Ehrlichia)
Genes are placed on KEGG's reference pathway by orthology. The organism may not use every step.

## Reaction sequence 1 (genes listed for only part of it)
(1) GTP => 2,5-Diamino-6-(5-phospho-D-ribosylamino)pyrimidin-4(3H)-one. GTP + 4 H2O <=> Formate + 2,5-Diamino-6-(5-phospho-D-ribosylamino)pyrimidin-4(3H)-one + 2 Orthophosphate (R00425, EC 3.5.4.25). Catalysed by GTP cyclohydrolase II: EHF_0987.
(2) 2,5-Diamino-6-(5-phospho-D-ribosylamino)pyrimidin-4(3H)-one => 5-Amino-6-(5'-phosphoribosylamino)uracil. 2,5-Diamino-6-(5-phospho-D-ribosylamino)pyrimidin-4(3H)-one + H2O <=> 5-Amino-6-(5'-phosphoribosylamino)uracil + Ammonia (R03459, EC 3.5.4.26). Catalysed by diaminohydroxyphosphoribosylaminopyrimidine deaminase / 5-amino-6-(5-phosphoribosylamino)uracil reductase: ribD (EHF_0894).
(3) 5-Amino-6-(5'-phosphoribosylamino)uracil => 5-Amino-6-(5'-phospho-D-ribitylamino)uracil. 5-Amino-6-(5'-phospho-D-ribitylamino)uracil + NADP+ <=> 5-Amino-6-(5'-phosphoribosylamino)uracil + NADPH + H+ (R03458, EC 1.1.1.193). Catalysed by diaminohydroxyphosphoribosylaminopyrimidine deaminase / 5-amino-6-(5-phosphoribosylamino)uracil reductase: ribD.
(4) 5-Amino-6-(5'-phospho-D-ribitylamino)uracil => 5-Amino-6-(1-D-ribitylamino)uracil. Reaction R07280. No gene is listed for this step.
(5) New starting compound: D-Ribulose 5-phosphate => L-3,4-Dihydroxybutan-2-one 4-phosphate. D-Ribulose 5-phosphate <=> L-3,4-Dihydroxybutan-2-one 4-phosphate + Formate (R07281, EC 4.1.99.12). Catalysed by 3,4-dihydroxy 2-butanone 4-phosphate synthase: ribB (EHF_0929).
(6) 5-Amino-6-(1-D-ribitylamino)uracil + L-3,4-Dihydroxybutan-2-one 4-phosphate => 6,7-Dimethyl-8-(D-ribityl)lumazine. 5-Amino-6-(1-D-ribitylamino)uracil + L-3,4-Dihydroxybutan-2-one 4-phosphate <=> 6,7-Dimethyl-8-(D-ribityl)lumazine + 2 H2O + Orthophosphate (R04457, EC 2.5.1.78). Catalysed by 6,7-dimethyl-8-ribityllumazine synthase: ribH (EHF_0686).
(7) 6,7-Dimethyl-8-(D-ribityl)lumazine => Riboflavin. 2 6,7-Dimethyl-8-(D-ribityl)lumazine <=> Riboflavin + 5-Amino-6-(1-D-ribitylamino)uracil (R00066, EC 2.5.1.9). Catalysed by riboflavin synthase: ribE (EHF_0210).
(8) Riboflavin => FMN. ATP + Riboflavin <=> ADP + FMN (R00549, EC 2.7.1.26). Catalysed by riboflavin kinase / FMN adenylyltransferase: ribF (EHF_0121).
(9) FMN => FAD. ATP + FMN <=> Diphosphate + FAD (R00161, EC 2.7.7.2). Catalysed by riboflavin kinase / FMN adenylyltransferase: ribF.

## Compounds on the reference map, across all species
FAD; GTP; FMN; D-Ribulose 5-phosphate; Dimethylallyl diphosphate; Riboflavin; Ribitol; Reduced riboflavin; 5-Amino-6-(5'-phosphoribosylamino)uracil; 2,5-Diamino-6-(5-phospho-D-ribosylamino)pyrimidin-4(3H)-one; FADH2; Prenol; Lumichrome; Reduced FMN; Dimethylbenzimidazole; 6,7-Dimethyl-8-(D-ribityl)lumazine; 5-Amino-6-(5'-phospho-D-ribitylamino)uracil; 5-Amino-6-(1-D-ribitylamino)uracil; 7-Hydroxy-6-methyl-8-ribityllumazine; L-3,4-Dihydroxybutan-2-one 4-phosphate; 2-Amino-5-formylamino-6-(5-phospho-D-ribosylamino)pyrimidin-4(3H)-one; 2,5-Diamino-6-(5-phospho-D-ribitylamino)pyrimidin-4(3H)-one; Dimethylallyl phosphate; Prenylated FMNH2

The pathway described above: Riboflavin metabolism - Ehrlichia japonica
KEGG pathway ehh00740
Class: Metabolism > Metabolism of cofactors and vitamins

## Related pathways
- Pentose phosphate pathway; Purine metabolism; Porphyrin metabolism; Terpenoid backbone biosynthesis
